Organism: Intestinibaculum porci. Proteins placed by automatic annotation (unreviewed entries).

Sub-pathway: acetyl-CoA from acetate
Step 1 of 2: acetate kinase (EC 2.7.2.1). Genes: ackA_1 (SG0102_09460, A0A3G9J5X4), ackA_2 (SG0102_10060, A0A3G9J637)
  acetate + ATP = acetyl phosphate + ADP [RHEA:11352]

Pathway: acetyl-CoA biosynthesis (metabolic intermediate biosynthesis) in Intestinibaculum porci.
